A KEGG organism pathway
Organism: Staphylococcus arlettae (Prokaryotes > Bacteria > Bacilli > Staphylococcus)
Derived from the reference map by orthology, which does not show that the pathway is active here.

## Genes
* mraY (SAP2_16640): phospho-N-acetylmuramoyl-pentapeptide-transferase [K01000; EC 2.7.8.13]
* alr1 (SAP2_08730): alanine racemase 1 [K01775; EC 5.1.1.1]
* SAP2_14370: alanine racemase [K01775; EC 5.1.1.1]
* ddl (SAP2_08660): D-alanine--D-alanine ligase [K01921; EC 6.3.2.4]
* murF (SAP2_08670): UDP-N-acetylmuramoyl-tripeptide--D-alanyl-D-alanine ligase [K01929; EC 6.3.2.10]
* murG (SAP2_14150): UDP-N-acetylglucosamine--N-acetylmuramyl-(pentapeptide) pyrophosphoryl-undecaprenol N-acetylglucosamine transferase [K02563; EC 2.4.1.227]
* SAP2_09480: D-Ala-D-Ala carboxypeptidase [K07260; EC 3.4.17.14]

Name of this pathway: Vancomycin resistance - Staphylococcus arlettae
KEGG pathway sarl01502
Class: Human Diseases > Drug resistance: antimicrobial
